A KEGG organism pathway
Organism: Diaphorobacter aerolatus (Prokaryotes > Bacteria > Betaproteobacteria > Diaphorobacter)
Genes are placed on KEGG's reference pathway by orthology. The organism may not use every step.

[Reactions]
  L-Tyrosine <=> 3-(4-Hydroxyphenyl)pyruvate. L-Tyrosine + 2-Oxoglutarate <=> 3-(4-Hydroxyphenyl)pyruvate + L-Glutamate (R00734, EC 2.6.1.1, 2.6.1.57, 2.6.1.9). Catalysed by aspartate aminotransferase: H9K75_06445; histidinol-phosphate aminotransferase: H9K75_07415, H9K75_20570; aromatic-amino-acid transaminase: H9K75_00575.
  Prephenate => 3-(4-Hydroxyphenyl)pyruvate. Prephenate + NAD+ <=> 3-(4-Hydroxyphenyl)pyruvate + CO2 + NADH + H+ (R01728, EC 1.3.1.12). Catalysed by prephenate dehydrogenase: H9K75_04035.

This pathway is Novobiocin biosynthesis - Diaphorobacter aerolatus.
KEGG pathway daer00401
Class: Metabolism > Biosynthesis of other secondary metabolites
